Organism: Calamus simplicifolius
Source: MapMan bin assignment (PLAZA 5.0)

Genes assigned to this bin (7):
CALSI_Maker00017043 CALSI_Maker00040311 CALSI_Maker00015760 CALSI_Maker00020059 CALSI_Maker00039378 CALSI_Maker00018395 CALSI_Maker00008946

MapMan bin: Protein homeostasis > ubiquitin-proteasome system > ubiquitin-fold protein conjugation > Cullin-based ubiquitylation complexes > CUL3-BTB E3 ubiquitin ligase complexes > BTB/POZ substrate adaptor activities > substate adaptor (BT)
Identifier: 19.2.2.8.2.2.4
Parent bin: Protein homeostasis > ubiquitin-proteasome system > ubiquitin-fold protein conjugation > Cullin-based ubiquitylation complexes > CUL3-BTB E3 ubiquitin ligase complexes > BTB/POZ substrate adaptor activities
